Target: Mrpl41
Organism: Rattus norvegicus (translated from human by orthology)
Identifier: Q5BJX1
Protein name: Large ribosomal subunit protein mL41

Regulation collected from pathway and interaction resources:
Binding partners, no direction known: Trim63 [Lit-BM-17, SPIKE; PMID 18157088]